D-alanine biosynthesis in Erwinia billingiae Eb661

Class: Amino-acid biosynthesis. Proteins placed by automatic annotation (unreviewed entries).

Sub-pathway: D-alanine from L-alanine
Step 1 of 1: alanine racemase (EC 5.1.1.1). Genes: dadB (EbC_24310, D8MT05)
  L-alanine = D-alanine [RHEA:20249]
